MapMan bin: RNA processing > RNA 3'-end processing > mRNA polyadenylation > Cleavage and Polyadenylation Specificity Factor (CPSF) complex > component Fip1
Species: Lactuca sativa
Database: MapMan bin assignment (PLAZA 5.0)
Identifier: 16.3.1.2.6
Parent bin: RNA processing > RNA 3'-end processing > mRNA polyadenylation > Cleavage and Polyadenylation Specificity Factor (CPSF) complex

Genes assigned to this bin (1):
- Lsat_1_v5_gn_5_91481
